USP51: predicted functional interactions
Reactome functional interaction network. Organism: Homo sapiens.

USP51 has a predicted functional interaction (classifier score) with CDK6 (0.89), USP11 (0.90), USP17L10 (0.90), USP17L11 (0.90), USP17L12 (0.90), USP17L13 (0.90), USP17L17 (0.90), USP17L18 (0.90), USP17L19 (0.90), USP17L20 (0.90), USP17L21 (0.90), USP17L22 (0.90), USP17L5 (0.90), USP21 (0.93), USP22 (0.93), USP25 (0.97), USP32 (0.90), USP36 (0.90), USP42 (0.90), USP6 (0.90).